MapMan bin: Amino acid metabolism > biosynthesis > glutamate family > histidine > histidinol dehydrogenase
Species: Fragaria vesca
Database: MapMan bin assignment (PLAZA 5.0)
Identifier: 4.1.1.2.9
Parent bin: Amino acid metabolism > biosynthesis > glutamate family > histidine

Genes assigned to this bin (1):
- FvH4_3g10270
